Organism: Polymorphospora rubra. Proteins placed by automatic annotation (unreviewed entries).

Member: apolipoprotein N-acyltransferase (EC 2.3.1.269). Genes: lnt (Prubr_60610, A0A810N7P1)
  N-terminal S-1,2-diacyl-sn-glyceryl-L-cysteinyl-[lipoprotein] + a glycerophospholipid = N-acyl-S-1,2-diacyl-sn-glyceryl-L-cysteinyl-[lipoprotein] + a 2-acyl-sn-glycero-3-phospholipid + H(+) [RHEA:48228]

Pathway: lipoprotein biosynthesis (N-acyl transfer) (protein modification) in Polymorphospora rubra.
